Pentose phosphate pathway in Methanotorris formicicus Mc-S-70

Class: Carbohydrate degradation. Proteins placed by automatic annotation (unreviewed entries).

Sub-pathway: D-ribose 5-phosphate from D-ribulose 5-phosphate (non-oxidative stage)
Step 1 of 1: ribose-5-phosphate isomerase (EC 5.3.1.6). Genes: rpiA (MetfoDRAFT_1053, H1KZ30)
  aldehydo-D-ribose 5-phosphate = D-ribulose 5-phosphate [RHEA:14657]

Sub-pathway: D-glyceraldehyde 3-phosphate and beta-D-fructose 6-phosphate from D-ribose 5-phosphate and D-xylulose 5-phosphate (non-oxidative stage)
Step 2 of 3: transaldolase (EC 2.2.1.2). Genes: tal (MetfoDRAFT_1924, H1L1K0)
  D-sedoheptulose 7-phosphate + D-glyceraldehyde 3-phosphate = D-erythrose 4-phosphate + beta-D-fructose 6-phosphate [RHEA:17053]
